MapMan bin: Chromatin organisation > post-translational histone modification > histone acetylation > NuA4 histone acetyltransferase complex > TINTIN module
Species: Quercus lobata
Database: MapMan bin assignment (PLAZA 5.0)
Identifier: 12.3.1.1.3
Parent bin: Chromatin organisation > post-translational histone modification > histone acetylation > NuA4 histone acetyltransferase complex
Child terms with annotated genes: Chromatin organisation > post-translational histone modification > histone acetylation > NuA4 histone acetyltransferase complex > TINTIN module > component EAF7 (2); Chromatin organisation > post-translational histone modification > histone acetylation > NuA4 histone acetyltransferase complex > TINTIN module > methylation reader component MRG (4)

Chromatin organisation > post-translational histone modification > histone acetylation > NuA4 histone acetyltransferase complex > TINTIN module > component EAF7 (2):
QL03p072544 QL03p072164

Chromatin organisation > post-translational histone modification > histone acetylation > NuA4 histone acetyltransferase complex > TINTIN module > methylation reader component MRG (4):
- QL02p003467
- QL02p003600
- QL06p040039
- QL02p003491
